A KEGG organism pathway
Organism: Alicyclobacillus acidocaldarius subsp. acidocaldarius DSM 446 (Prokaryotes > Bacteria > Bacilli > Alicyclobacillus)
Genes are placed on KEGG's reference pathway by orthology. The organism may not use every step.

Reaction sequence 1:
1) L-Aspartate => Iminoaspartate. L-Aspartate + Oxygen <=> Iminoaspartate + Hydrogen peroxide (R00481, EC 1.4.3.16). Catalysed by L-aspartate oxidase: Aaci_2477.
2) Iminoaspartate => Quinolinate. Quinolinate + 2 H2O + Orthophosphate <=> Iminoaspartate + Glycerone phosphate (R04292, EC 2.5.1.72). Catalysed by quinolinate synthase: Aaci_2476.
3) Quinolinate => Nicotinate D-ribonucleotide. Nicotinate D-ribonucleotide + Diphosphate + CO2 <=> Quinolinate + 5-Phospho-alpha-D-ribose 1-diphosphate (R03348, EC 2.4.2.19). Catalysed by nicotinate-nucleotide pyrophosphorylase (carboxylating): Aaci_2478.
4) Nicotinate D-ribonucleotide <=> Deamino-NAD+. ATP + Nicotinate D-ribonucleotide <=> Diphosphate + Deamino-NAD+ (R03005, EC 2.7.7.18). Catalysed by nicotinate-nucleotide adenylyltransferase: Aaci_2015.
5) Deamino-NAD+ => NAD+. ATP + Deamino-NAD+ + Ammonia <=> AMP + Diphosphate + NAD+ (R00189, EC 6.3.1.5). Catalysed by NAD+ synthase: Aaci_2118.

Further reactions:
* Succinate semialdehyde => Succinate. Succinate semialdehyde + NAD+ + H2O <=> Succinate + NADH + H+ (R00713, EC 1.2.1.16). Catalysed by succinate-semialdehyde dehydrogenase / glutarate-semialdehyde dehydrogenase: Aaci_0814.
* Succinate semialdehyde => Succinate. Succinate semialdehyde + NADP+ + H2O <=> Succinate + NADPH + H+ (R00714, EC 1.2.1.16, 1.2.1.79). Catalysed by succinate-semialdehyde dehydrogenase / glutarate-semialdehyde dehydrogenase: Aaci_0814.
* Nicotinate D-ribonucleotide <=> Nicotinate. Nicotinate D-ribonucleotide + Diphosphate + ADP + Orthophosphate <=> Nicotinate + 5-Phospho-alpha-D-ribose 1-diphosphate + ATP + H2O + H+ (R01724, EC 6.3.4.21). Catalysed by nicotinate phosphoribosyltransferase: Aaci_0996.
* Nicotinate D-ribonucleotide => Nicotinate D-ribonucleoside. Nicotinate D-ribonucleotide + H2O <=> Nicotinate D-ribonucleoside + Orthophosphate (R03346, EC 3.1.3.5). Catalysed by 5'/3'-nucleotidase: Aaci_1643.
* Nicotinate D-ribonucleoside <=> Nicotinate. Nicotinate D-ribonucleoside + Orthophosphate <=> Nicotinate + alpha-D-Ribose 1-phosphate + H+ (R02295, EC 2.4.2.1). Catalysed by purine-nucleoside phosphorylase: Aaci_2832.
* Nicotinamide D-ribonucleotide <=> NAD+. ATP + Nicotinamide D-ribonucleotide <=> Diphosphate + NAD+ (R00137, EC 2.7.7.18). Catalysed by nicotinate-nucleotide adenylyltransferase: Aaci_2015.
* NAD+ => NADP+. ATP + NAD+ <=> ADP + NADP+ (R00104, EC 2.7.1.23). Catalysed by NAD+ kinase: Aaci_1770.
* NAD+ => Nicotinamide. NAD+ + Histone N6-acetyl-L-lysine + H2O <=> Nicotinamide + Histone-L-lysine + O-Acetyl-ADP-ribose + H+ (R10633, EC 2.3.1.286). Catalysed by NAD-dependent protein deacetylase/lipoamidase: Aaci_1724.
* NAD+ => Nicotinamide. NAD+ + Protein N6-acetyl-L-lysine + H2O <=> Nicotinamide + Protein lysine + O-Acetyl-ADP-ribose + H+ (R10634, EC 2.3.1.286). Catalysed by NAD-dependent protein deacetylase/lipoamidase: Aaci_1724.
* Nicotinamide D-ribonucleotide => Nicotinamide-beta-riboside. Nicotinamide D-ribonucleotide + H2O <=> Nicotinamide-beta-riboside + Orthophosphate (R02323, EC 3.1.3.5). Catalysed by 5'/3'-nucleotidase: Aaci_1643.
* Nicotinamide-beta-riboside <=> Nicotinamide. Nicotinamide-beta-riboside + Orthophosphate <=> Nicotinamide + alpha-D-Ribose 1-phosphate (R02294, EC 2.4.2.1). Catalysed by purine-nucleoside phosphorylase: Aaci_2832.

The pathway described above: Nicotinate and nicotinamide metabolism - Alicyclobacillus acidocaldarius subsp. acidocaldarius DSM 446
KEGG pathway aac00760
Class: Metabolism > Metabolism of cofactors and vitamins

Modules complete in this genome:
* NAD biosynthesis, aspartate => quinolinate => NAD (M00115)
